A KEGG organism pathway
Organism: Anaerostipes caccae (Prokaryotes > Bacteria > Clostridia > Anaerostipes)
Genes are placed on KEGG's reference pathway by orthology. The organism may not use every step.

[Genes]
EYQ97_12555: protein translocase subunit SecDF [K12257]
secE (EYQ97_00330): preprotein translocase subunit SecE [K03073]
secG (EYQ97_10645): preprotein translocase subunit SecG [K03075]
secY (EYQ97_01795): preprotein translocase subunit SecY [K03076]
yajC (EYQ97_12585): preprotein translocase subunit YajC [K03210]
EYQ97_00025: YidC/Oxa1 family membrane protein insertase [K03217]
secA (EYQ97_01990): preprotein translocase subunit SecA [K03070; EC 7.4.2.8]
ftsY (EYQ97_06410): signal recognition particle-docking protein FtsY [K03110]
EYQ97_10890: signal recognition particle protein [K03106; EC 3.6.5.4]

The pathway described above: Bacterial secretion system - Anaerostipes caccae
KEGG pathway acac03070
Class: Environmental Information Processing > Membrane transport
